L-lysine biosynthesis via DAP pathway in Winkia neuii BV029A5

Class: Amino-acid biosynthesis. Proteins placed by automatic annotation (unreviewed entries).

Sub-pathway: (S)-tetrahydrodipicolinate from L-aspartate
Step 1 of 4: aspartate kinase (EC 2.7.2.4). Genes: HMPREF9240_01067 (K0YT95)
  L-aspartate + ATP = 4-phospho-L-aspartate + ADP [RHEA:23776]
Step 2 of 4: aspartate-semialdehyde dehydrogenase (EC 1.2.1.11). Genes: asd (HMPREF9240_01066, K0YSB1)
  L-aspartate 4-semialdehyde + phosphate + NADP(+) = 4-phospho-L-aspartate + NADPH + H(+) [RHEA:24284]
Step 3 of 4: 4-hydroxy-tetrahydrodipicolinate synthase (EC 4.3.3.7). Genes: dapA (HMPREF9240_00135, K0YW20)
  L-aspartate 4-semialdehyde + pyruvate = (2S,4S)-4-hydroxy-2,3,4,5-tetrahydrodipicolinate + H2O + H(+) [RHEA:34171]
Step 4 of 4: 4-hydroxy-tetrahydrodipicolinate reductase (EC 1.17.1.8). Genes: dapB (HMPREF9240_00133, K0Z6M0)
  (S)-2,3,4,5-tetrahydrodipicolinate + NADP(+) + H2O = (2S,4S)-4-hydroxy-2,3,4,5-tetrahydrodipicolinate + NADPH + H(+) [RHEA:35331]
  (S)-2,3,4,5-tetrahydrodipicolinate + NAD(+) + H2O = (2S,4S)-4-hydroxy-2,3,4,5-tetrahydrodipicolinate + NADH + H(+) [RHEA:35323]

Sub-pathway: DL-2,6-diaminopimelate from (S)-tetrahydrodipicolinate
Step 1 of 1: diaminopimelate dehydrogenase (EC 1.4.1.16). Genes: HMPREF9240_00820 (K0YV39)
  meso-2,6-diaminopimelate + NADP(+) + H2O = (S)-2-amino-6-oxoheptanedioate + NH4(+) + NADPH + H(+) [RHEA:13561]

Sub-pathway: L-lysine from DL-2,6-diaminopimelate
Step 1 of 1: diaminopimelate decarboxylase (EC 4.1.1.20). Genes: lysA (HMPREF9240_00766, K0YU38)
  meso-2,6-diaminopimelate + H(+) = L-lysine + CO2 [RHEA:15101]
